Carbohydrate-active enzymes of one genome, by CAZy family (locus or protein name [GenBank protein]).
Glycoside Hydrolases (GH) in 54 proteins; GlycosylTransferases (GT) in 47 proteins; Carbohydrate Esterases (CE) in 6 proteins; Carbohydrate-Binding Modules (CBM) in 8 proteins

GH1
  C9E51_05015 [QCM81123.1]
  C9E51_06070 [QCM85392.1]
GH2
  C9E51_23305 (LacZ) [QCM84339.1]
  C9E51_03975 [QCM80946.1]
GH3
  C9E51_09145 [QCM81873.1]
  C9E51_17435 [QCM83304.1]
GH4
  C9E51_00320 [QCM80279.1]
  C9E51_26865 [QCM84975.1]
  C9E51_12265 [QCM82408.1]
GH8
  C9E51_01470 [QCM80489.1]
GH13
  C9E51_11065 [QCM82196.1]
  C9E51_15275 (fragment) [QCM82929.1]
  C9E51_26195 (TreC) [QCM84855.1]
  C9E51_15280 (fragment) [QCM82930.1]
  C9E51_01210 [QCM80443.1]
GH23
  C9E51_16365 [QCM83111.1]
  C9E51_25480 [QCM84730.1]
  C9E51_06915 [QCM81460.1]
  C9E51_04645 [QCM81055.1]
GH23+CBM50+CBM50
  C9E51_24285 [QCM84511.1]
GH24
  C9E51_09420 [QCM81924.1]
  C9E51_20915 [QCM83916.1]
  C9E51_17180 [QCM83258.1]
  C9E51_10640 [QCM82123.1]
  C9E51_19455 [QCM83656.1]
  C9E51_18865 [QCM83546.1]
  C9E51_13290 [QCM82587.1]
  C9E51_06500 (fragment) [QCM81390.1]
  C9E51_14870 [QCM82859.1]
  C9E51_14490 [QCM82801.1]
  C9E51_15810 [QCM83022.1]
GH25
  C9E51_09720 [QCM81976.1]
GH31
  C9E51_00780 [QCM80361.1]
  C9E51_28275 [QCM85227.1]
GH32
  C9E51_07905 [QCM81641.1]
GH37
  C9E51_01540 (TreF) [QCM80500.1]
GH63
  C9E51_03955 [QCM80942.1]
GH65
  C9E51_15240 [QCM82923.1]
GH73
  C9E51_17570 (FlgJ) [QCM83331.1]
GH77
  C9E51_02300 [QCM80645.1]
GH102
  C9E51_05570 [QCM81221.1]
GH103
  C9E51_06145 [QCM81328.1]
GH104
  C9E51_16715 [QCM83173.1]
GH127
  C9E51_01180 [QCM80437.1]
GH186
  C9E51_17735 (MdoG) [QCM85505.1]
  C9E51_13620 (MdoD) [QCM82648.1]
GHnc
  C9E51_05345 [QCM81182.1]
  C9E51_00560 (EtgA) [QCM80322.1]
  C9E51_01215 [QCM80444.1]
  C9E51_17490 [QCM83315.1]
GT1
  C9E51_18025 [QCM83405.1]
GT2
  C9E51_10040 [QCM82036.1]
  C9E51_09955 [QCM82019.1]
  C9E51_01460 (BcsA) [QCM80487.1]
  C9E51_18560 (PgaC) [QCM83491.1]
  C9E51_09935 [QCM82015.1]
  C9E51_01920 [QCM80571.1]
  C9E51_17730 [QCM83361.1]
  C9E51_08450 [QCM81744.1]
  C9E51_00980 [QCM80399.1]
  C9E51_10030 [QCM82034.1]
GT4
  C9E51_10010 (WcaL) [QCM82030.1]
  C9E51_10055 [QCM82038.1]
  C9E51_09980 (WcaI) [QCM82024.1]
  C9E51_00915 [QCM80386.1]
  C9E51_00940 [QCM80391.1]
  C9E51_29095 [QCM85619.1]
GT5
  C9E51_02220 [QCM80630.1]
GT8
  C9E51_00925 [QCM80388.1]
  C9E51_00935 [QCM80390.1]
GT9
  C9E51_00950 [QCM80393.1]
  C9E51_00955 [QCM80394.1]
  C9E51_00910 [QCM80385.1]
GT19
  C9E51_24435 [QCM84533.1]
GT20
  C9E51_11385 [QCM82247.1]
GT26
  C9E51_28725 [QCM85301.1]
GT28
  C9E51_24930 (MurG) [QCM84629.1]
GT30
  C9E51_00905 [QCM80384.1]
GT35
  C9E51_02295 [QCM80644.1]
  C9E51_02225 [QCM80631.1]
GT44
  C9E51_04525 (fragment) [QCM81040.1]
  C9E51_04530 [QCM81041.1]
  C9E51_29520 (ToxB) [QCM85683.1]
GT51
  C9E51_07115 [QCM81500.1]
  C9E51_02420 [QCM80667.1]
  C9E51_03290 [QCM80824.1]
  C9E51_24610 (MrcB) [QCM84567.1]
GT56
  C9E51_28735 [QCM85303.1]
GT83
  C9E51_08435 [QCM81741.1]
GT119
  C9E51_21790 [QCM84060.1]
  C9E51_24935 [QCM84630.1]
GT120
  C9E51_28730 [QCM85302.1]
GT121
  C9E51_00945 [QCM80392.1]
GTnc
  C9E51_22205 (NfrB) [QCM84137.1]
  C9E51_09945 (WcaC) [QCM82017.1]
  C9E51_20785 (NleB) [QCM83894.1]
  C9E51_04545 [QCM81043.1]
CE4+GH153
  C9E51_18555 [QCM83490.1]
CE8
  C9E51_21035 [QCM83934.1]
CE9
  C9E51_03660 (NagA) [QCM80891.1]
  C9E51_21590 [QCM84032.1]
CE11
  C9E51_24900 (LpxC) [QCM84623.1]
CEnc
  C9E51_25945 [QCM85581.1]
CBM34+GH13
  C9E51_22995 [QCM84283.1]
CBM48+GH13
  C9E51_02210 [QCM80628.1]
  C9E51_02205 [QCM80627.1]
CBM50
  C9E51_06340 [QCM81362.1]
  C9E51_05950 [QCM81294.1]
  C9E51_05205 [QCM81158.1]
  C9E51_11585 [QCM82284.1]

Together, these records describe Escherichia coli 122.